Cell wall organisation > cutin and suberin > cuticular lipid formation
Triticum dicoccoides, MapMan bin assignment (PLAZA 5.0)

Identifier: 21.9.1
Parent bin: Cell wall organisation > cutin and suberin
Child terms with annotated genes: Cell wall organisation > cutin and suberin > cuticular lipid formation > fatty acyl omega-hydroxylase (CYP86A) (6); Cell wall organisation > cutin and suberin > cuticular lipid formation > fatty acyl in-chain hydroxylase (4); Cell wall organisation > cutin and suberin > cuticular lipid formation > very-long-chain fatty acyl omega-hydroxylase (CYP86B) (2); Cell wall organisation > cutin and suberin > cuticular lipid formation > omega-hydroxy fatty acyl dehydrogenase (4); Cell wall organisation > cutin and suberin > cuticular lipid formation > monoacylglyceryl ester monomer biosynthesis (3); Cell wall organisation > cutin and suberin > cuticular lipid formation > acyl-reduction pathway (30); Cell wall organisation > cutin and suberin > cuticular lipid formation > alkane-forming pathway (31)

Cell wall organisation > cutin and suberin > cuticular lipid formation > fatty acyl omega-hydroxylase (CYP86A) (6):
TRIDC2AG058810, TRIDC2BG061820, TRIDC3AG052930, TRIDC3BG059500, TRIDC6AG037820, TRIDC6BG044740

Cell wall organisation > cutin and suberin > cuticular lipid formation > fatty acyl in-chain hydroxylase (4):
TRIDC1BG000690, LOC119355060, TRIDC2BG082890, LOC119364188

Cell wall organisation > cutin and suberin > cuticular lipid formation > very-long-chain fatty acyl omega-hydroxylase (CYP86B) (2):
- LOC119333690 (cytochrome P450 86B1-like)
- LOC119269719 (cytochrome P450 86B1-like)

Cell wall organisation > cutin and suberin > cuticular lipid formation > omega-hydroxy fatty acyl dehydrogenase (4):
LOC119267898, LOC119275743, LOC119301400, LOC119309077

Cell wall organisation > cutin and suberin > cuticular lipid formation > monoacylglyceryl ester monomer biosynthesis (3):
TRIDC1AG042180, LOC119269624, LOC119277640

Cell wall organisation > cutin and suberin > cuticular lipid formation > acyl-reduction pathway (30):
- LOC119266607 (O-acyltransferase WSD1-like)
- LOC119266637 (fatty acyl-CoA reductase 1-like)
- LOC119274301 (O-acyltransferase WSD1-like)
- LOC119280458 (fatty acyl-CoA reductase 1-like)
- LOC119280459 (probable fatty acyl-CoA reductase 5)
- LOC119280537 (O-acyltransferase WSD1-like)
- LOC119294509 (probable fatty acyl-CoA reductase 5)
- LOC119294516 (fatty acyl-CoA reductase 1-like)
- LOC119297874 (O-acyltransferase WSD1-like)
- LOC119302918 (fatty acyl-CoA reductase 1-like)
- LOC119305666 (alcohol-forming fatty acyl-CoA reductase-like)
- LOC119316032 (fatty acyl-CoA reductase 1-like)
- LOC119330436 (fatty acyl-CoA reductase 1-like)
- LOC119341477 (fatty acyl-CoA reductase 1-like)
- TRIDC1AG056550
- TRIDC1BG065080
- TRIDC2AG006410
- TRIDC2BG090660
- TRIDC3AG001530
- TRIDC3AG039700
- TRIDC4AG058480
- TRIDC4BG060630
- TRIDC5AG047630
- TRIDC5AG047640
- TRIDC5BG051490
- TRIDC5BG055640
- TRIDC5BG074180
- TRIDC7AG010200
- TRIDC7AG036650
- TRIDC7BG027870

Cell wall organisation > cutin and suberin > cuticular lipid formation > alkane-forming pathway (31):
LOC119268601, LOC119269368, LOC119270724, LOC119271817, LOC119277369, LOC119300871, LOC119301660, LOC119303166, LOC119308388, LOC119309590, LOC119311851, LOC119316290, LOC119317146, LOC119321025, LOC119323054, LOC119324367, LOC119331085, LOC119348738, LOC119355886, TRIDC1AG022900, TRIDC1AG027590, TRIDC1AG045470, TRIDC1BG027780, TRIDC3BG085270, TRIDC6AG057150,
TRIDC6BG041620, TRIDC6BG043940, TRIDC7AG060840, TRIDC7AG070190, TRIDC7BG053860, TRIDC7BG064660
